# Protein biosynthesis > ribosome biogenesis > rRNA biosynthesis > post-transcriptional rRNA modification > pseudouridylation > H/ACA small nucleolar ribonucleoprotein (snoRNP) rRNA pseudouridylation complex > core component Gar1

Organism: Beta vulgaris subsp. vulgaris
Source: MapMan bin assignment (MapMan store resource 534)

Genes assigned to this bin (2):
- bv3_056190_iakn
- bv_021360_zurn

Identifier: 17.1.1.2.2.1.2
Parent bin: Protein biosynthesis > ribosome biogenesis > rRNA biosynthesis > post-transcriptional rRNA modification > pseudouridylation > H/ACA small nucleolar ribonucleoprotein (snoRNP) rRNA pseudouridylation complex
